Glycolysis in Cynara cardunculus var. scolymus

Class: Carbohydrate degradation. Proteins placed by automatic annotation (unreviewed entries).

Sub-pathway: D-glyceraldehyde 3-phosphate and glycerone phosphate from D-glucose
Step 1 of 4: hexokinase (EC 2.7.1.1). Genes: Ccrd_004075 (A0A118JW92)
  a D-hexose + ATP = a D-hexose 6-phosphate + ADP + H(+) [RHEA:22740]
  D-fructose + ATP = D-fructose 6-phosphate + ADP + H(+) [RHEA:16125]
Step 2 of 4: glucose-6-phosphate isomerase (EC 5.3.1.9). Genes: pgi (Ccrd_022082, A0A103XZC7), pgi (Ccrd_015057, A0A103YCL7), pgi (Ccrd_014834, A0A124SGM3)
  alpha-D-glucose 6-phosphate = beta-D-fructose 6-phosphate [RHEA:11816]
Step 3 of 4: diphosphate--fructose-6-phosphate 1-phosphotransferase (EC 2.7.1.90). Genes: Ccrd_001016 (A0A103XU13), Ccrd_020630 (A0A103Y243), PFP-BETA (Ccrd_019676, A0A103Y3V4)
  beta-D-fructose 6-phosphate + diphosphate = beta-D-fructose 1,6-bisphosphate + phosphate + H(+) [RHEA:13613]
Step 3 of 4: 6-phosphofructokinase (EC 2.7.1.11). Genes: PFK (Ccrd_006577, A0A103XII8), PFK (Ccrd_009328, A0A103YNA0), Ccrd_012961 (A0A118K574), Ccrd_008073 (A0A124SB95), PFK (Ccrd_007280, A0A124SBH6), Ccrd_018587 (A0A124SFG0), Ccrd_017151 (A0A124SFW7)
  beta-D-fructose 6-phosphate + ATP = beta-D-fructose 1,6-bisphosphate + ADP + H(+) [RHEA:16109]
Step 4 of 4: fructose-bisphosphate aldolase (EC 4.1.2.13). Genes: Ccrd_000262 (A0A103XVF6), Ccrd_021847 (A0A103XZT2), Ccrd_018810 (A0A103Y5H0), Ccrd_011226 (A0A103YJU0), Ccrd_013636 (A0A118K4T3), Ccrd_012837 (A0A124SH90)
  beta-D-fructose 1,6-bisphosphate = D-glyceraldehyde 3-phosphate + dihydroxyacetone phosphate [RHEA:14729]

Sub-pathway: pyruvate from D-glyceraldehyde 3-phosphate
Step 2 of 5: phosphoglycerate kinase (EC 2.7.2.3). Genes: Ccrd_019322 (A0A118K159)
  (2R)-3-phosphoglycerate + ATP = (2R)-3-phospho-glyceroyl phosphate + ADP [RHEA:14801]
Step 3 of 5: phosphoglycerate mutase (2,3-diphosphoglycerate-dependent) (EC 5.4.2.11); phosphoglycerate mutase (2,3-diphosphoglycerate-independent) (EC 5.4.2.12). Genes: Ccrd_010422 (A0A103YLE3), Ccrd_009933 (A0A103YM68), Ccrd_002926 (A0A118JWR5)
  (2R)-2-phosphoglycerate = (2R)-3-phosphoglycerate [RHEA:15901]
Step 5 of 5: pyruvate kinase (EC 2.7.1.40). Genes: Ccrd_007074 (A0A103XHT2), Ccrd_001918 (A0A103XSD8), Ccrd_021833 (A0A103XZU8), Ccrd_017010 (A0A103Y8W0), Ccrd_014183 (A0A103YE62), Ccrd_013254 (A0A103YFX7), Ccrd_011420 (A0A103YJ97), Ccrd_010737 (A0A103YKP3), Ccrd_006073 (A0A118JV30), Ccrd_004592 (A0A118JVJ3), Ccrd_016609 (A0A118K2X3), Ccrd_025695 (A0A124S024), Ccrd_025110 (A0A124SAI2), Ccrd_021480 (A0A124SEJ5)
  pyruvate + ATP = phosphoenolpyruvate + ADP + H(+) [RHEA:18157]

Not placed at a step:
Other members. Genes: Ccrd_024854 (A0A103XBT6), Ccrd_004994 (A0A103XLL3), Ccrd_001257 (A0A103XTK2), Ccrd_023809 (A0A103XW66), Ccrd_022025 (A0A103XZG6), Ccrd_021841 (A0A103XZT8), Ccrd_014450 (A0A103YDP3), Ccrd_013858 (A0A103YEV4), Ccrd_013418 (A0A103YFN9), Ccrd_011511 (A0A103YJ72), Ccrd_011402 (A0A103YJA2), Ccrd_026848 (A0A118JSP1), Ccrd_007634 (A0A118JTT6), Ccrd_018958 (A0A118K1E6), Ccrd_014102 (A0A118K4J4), PFP-ALPHA (Ccrd_013988, A0A118K4J6), Ccrd_013501 (A0A118K4V3)
